sulfoquinovosyl diacylglycerol biosynthesis

Organism: Arabidopsis thaliana Ler
Source: LerCyc enzyme list, placed on PMN pathways by enzyme name (computationally predicted pathway/genome database)

Steps:
1. UDP-α-D-glucose + sulfite + H+ => UDP-α-D-sulfoquinovopyranose + H2O (EC 3.13.1.1; RXN-1223)
   enzyme: UDP-sulfoquinovose synthase, encoded by GENE-AXX17_AT4G37850
2. UDP-α-D-sulfoquinovopyranose + a 1,2-diacyl-sn-glycerol => a 1,2-diacyl-3-(6-sulfo-α-D-quinovosyl)-sn-glycerol + UDP + H+ (EC 2.4.1; RXN-1224)
   enzyme: sulfoquinovosyldiacylglycerol synthase, encoded by GENE-AXX17_AT5G58460, GENE-AXX17_AT5G00230

Genes (3): GENE-AXX17_AT4G37850, GENE-AXX17_AT5G58460, GENE-AXX17_AT5G00230

Identifier: PWYQT-4427
Synonyms: SQDG biosynthesis
Pathway class: Fatty Acid and Lipid Biosynthesis
Evidence in the reference record: computational

Summary (from the reference record of this pathway):
Photosynthetic membranes, such as plant chloroplast membranes, need a certain amount of anionic lipids for their proper function. These anionic lipids can be either provided as phospholipids (i.e. phosphatidylglycerol) or sulfolipids (i.e. sulfoquinovosyldiacylglycerol or SQDG). SQDG is also classified as a glycolipid. However the characteristic structure of SQDG is the unique head group constituent sulfoquinovose, which is a derivative of glucose where 6-hydroxy is replaced by sulfonate. The synthesis of SQDG is not crucial under normal growth condition. It only becomes important when phosphate is limited[PMID 9465123]. Under such conditions, the increase of SQDG levels compensates the decrease of phospholipids and ensures a constant proportion of anionic lipids in chloroplast membranes [PMID 14675442].
